Biotin biosynthesis in Flaviramulus basaltis

Class: Cofactor biosynthesis. Proteins placed by automatic annotation (unreviewed entries).

Sub-pathway: 7,8-diaminononanoate from 8-amino-7-oxononanoate (SAM route)
Step 1 of 1: adenosylmethionine--8-amino-7-oxononanoate transaminase (EC 2.6.1.62). Genes: bioA (SAMN05428642_101596, A0A1K2IC24)
  (8S)-8-amino-7-oxononanoate + S-adenosyl-L-methionine = S-adenosyl-4-methylsulfanyl-2-oxobutanoate + (7R,8S)-7,8-diammoniononanoate [RHEA:16861]

Sub-pathway: biotin from 7,8-diaminononanoate
Step 1 of 2: dethiobiotin synthase (EC 6.3.3.3). Genes: bioD (SAMN05428642_101594, A0A1K2IBN9)
  (7R,8S)-7,8-diammoniononanoate + CO2 + ATP = (4R,5S)-dethiobiotin + ADP + phosphate + 3 H(+) [RHEA:15805]
Step 2 of 2: biotin synthase (EC 2.8.1.6). Genes: bioB (SAMN05428642_101600, A0A1K2IC51)
  (4R,5S)-dethiobiotin + (sulfur carrier)-SH + 2 reduced [2Fe-2S]-[ferredoxin] + 2 S-adenosyl-L-methionine = (sulfur carrier)-H + biotin + 2 5'-deoxyadenosine + 2 L-methionine + 2 oxidized [2Fe-2S]-[ferredoxin] [RHEA:22060]
